N-acetylneuraminate degradation in Weissella koreensis

Class: Amino-sugar metabolism. Proteins placed by automatic annotation (unreviewed entries).

Sub-pathway: D-fructose 6-phosphate from N-acetylneuraminate
Step 5 of 5: glucosamine-6-phosphate deaminase (EC 3.5.99.6). Genes: nagB (FY536_01310, A0A7H1MKK5)
  alpha-D-glucosamine 6-phosphate + H2O = beta-D-fructose 6-phosphate + NH4(+) [RHEA:12172]
